2763644.3 (emmamglass/ProbioticsAndWomensHealth): Metabolism of xenobiotics by cytochrome P450
Organism: Zhenpiania hominis
20 reactions and 4 genes.
The model file names no subsystems; reactions are grouped by the subsystem or pathway that their identifiers have in BiGG, VMH, KEGG or MetaCyc, so a group may be only a fragment of its pathway.
The model names genes by KEGG entries, such as hcs:FF32_02025. These are probably homologs, not this organism's own genes.

reaction | equation | compartment | EC | gene rule | PMID
glutathione-S-transferase | 2,3-Epoxyaflatoxin B1 + GSH ⇌ Aflatoxin B1exo-8,9-epoxide-GSH | cytosol | 2.5.1.18 | hcs:FF32_02025 | -
1,1-Dichloroethylene-Epoxide:Glutathione S-(Chloroepoxyethyl)Transferase [2-(S-Glutathionyl)Acetyl-Chloride-Forming] | 2,2-Dichlorooxirane + GSH ⇌ 2-(S-Glutathionyl)acetyl chloride + H+ + Cl- | cytosol | 2.5.1.18 | hcs:FF32_02025 | -
Trichloroethene:Glutathione S-(1,2-Dichlorovinyl)Transferase | TCE + GSH ⇌ DCVG + H+ + Cl- | cytosol | 2.5.1.18 | hcs:FF32_02025 | -
2-(S-Glutathionyl)Acetyl-Chloride:Glutathione 2-(S-Glutathionyl)Acetyltransferase | GSH + 2-(S-Glutathionyl)acetyl chloride ⇌ 2-(S-Glutathionyl)acetyl glutathione + H+ + Cl- | cytosol | 2.5.1.18 | hcs:FF32_02025 | -
Chloroacetyl-Chloride:Glutathione S-Chloroacetyltransferase | Chloroacetyl chloride + GSH ⇌ S-(2-Chloroacetyl)glutathione + H+ + Cl- | cytosol | 2.5.1.18 | hcs:FF32_02025 | -
1-Nitro-5-Hydroxy-6-Glutathionyl-5,6-Dihydronaphthalene Glutathione-Lyase (Epoxide-Forming) | 1-Nitronaphthalene-5,6-oxide + GSH ⇌ 1-Nitro-5-hydroxy-6-glutathionyl-5,6-dihydronaphthalene | cytosol | 2.5.1.18 | hcs:FF32_02025 | -
1-Nitro-7-Hydroxy-8-Glutathionyl-7,8-Dihydronaphthalene Glutathione-Lyase (Epoxide-Forming) | 1-Nitronaphthalene-7,8-oxide + GSH ⇌ 1-Nitro-7-hydroxy-8-glutathionyl-7,8-dihydronaphthalene | cytosol | 2.5.1.18 | hcs:FF32_02025 | -
2,3-Dihydro-2-S-Glutathionyl-3-Hydroxy Bromobenzene Glutathione-Lyase (Epoxide-Forming) | Bromobenzene-2,3-oxide + GSH ⇌ 2,3-Dihydro-2-S-glutathionyl-3-hydroxy bromobenzene | cytosol | 2.5.1.18 | hcs:FF32_02025 | -
7,8-dihydro-7-hydroxy-8-S-glutathionyl-benzo[a]pyrene hydrolase | Benzo[a]pyrene-cis-7,8-dihydrodiol + GSH ⇌ 7,8-Dihydro-7-hydroxy-8-S-glutathionyl-benzo[a]pyrene + H2O | cytosol | 2.5.1.18 | hcs:FF32_02025 | -
(1S)-Hydroxy-(2S)-Glutathionyl-1,2-Dihydronaphthalene Glutathione-Lyase (Epoxide-Forming) | (1S,2R)-Naphthalene epoxide + GSH ⇌ (1S)-Hydroxy-(2S)-glutathionyl-1,2-dihydronaphthalene | cytosol | 2.5.1.18 | hcs:FF32_02025 | -
S-(2,2-Dichloro-1-Hydroxy)Ethyl-Glutathione 2,2-Dichloroacetaldehyde-Lyase (Glutathione-Forming) | 2,2-Dichloroacetaldehyde + GSH ⇌ S-(2,2-Dichloro-1-hydroxy)ethyl glutathione | cytosol | 2.5.1.18 | hcs:FF32_02025 | -
4,5-Dihydro-4-Hydroxy-5-S-Glutathionyl-Benzo[A]Pyrene Glutathione-Lyase (Epoxide-Forming) | Benzo[a]pyrene-4,5-oxide + GSH ⇌ 4,5-Dihydro-4-hydroxy-5-S-glutathionyl-benzo[a]pyrene | cytosol | 2.5.1.18 | hcs:FF32_02025 | -
2-Bromoacetaldehyde:Glutathione S-(Formylmethyl)Transferase | 2-Bromoacetaldehyde + GSH ⇌ HBr + S-(Formylmethyl)glutathione + H+ | cytosol | 2.5.1.18 | hcs:FF32_02025 | -
1,2-Dibromoethane:Glutathione Ethylenetransferase | 1,2-Dibromoethane + GSH ⇌ Glutathione episulfonium ion + H+ + 2 HBr | cytosol | 2.5.1.18 | hcs:FF32_02025 | -
(1R)-Glutathionyl-(2R)-Hydroxy-1,2-Dihydronaphthalene Glutathione-Lyase (Epoxide-Forming) | GSH + (1S,2R)-Naphthalene epoxide ⇌ (1R)-Glutathionyl-(2R)-hydroxy-1,2-dihydronaphthalene | cytosol | 2.5.1.18 | hcs:FF32_02025 | -
3,4-Dihydro-3-Hydroxy-4-S-Glutathionyl Bromobenzene Glutathione-Lyase (Epoxide-Forming) | Bromobenzene-3,4-oxide + GSH ⇌ 3,4-Dihydro-3-hydroxy-4-S-glutathionyl bromobenzene | cytosol | 2.5.1.18 | hcs:FF32_02025 | -
1-Nitro-5-Glutathionyl-6-Hydroxy-5,6-Dihydronaphthalene Glutathione-Lyase (Epoxide-Forming) | GSH + 1-Nitronaphthalene-5,6-oxide ⇌ 1-Nitro-5-glutathionyl-6-hydroxy-5,6-dihydronaphthalene | cytosol | 2.5.1.18 | hcs:FF32_02025 | -
(1R)-Hydroxy-(2R)-Glutathionyl-1,2-Dihydronaphthalene Glutathione-Lyase (Epoxide-Forming) | (1R,2S)-Naphthalene epoxide + GSH ⇌ (1R)-Hydroxy-(2R)-glutathionyl-1,2-dihydronaphthalene | cytosol | 2.5.1.18 | hcs:FF32_02025 | -
1-Nitro-7-Glutathionyl-8-Hydroxy-7,8-Dihydronaphthalene Glutathione-Lyase (Epoxide-Forming) | GSH + 1-Nitronaphthalene-7,8-oxide ⇌ 1-Nitro-7-glutathionyl-8-hydroxy-7,8-dihydronaphthalene | cytosol | 2.5.1.18 | hcs:FF32_02025 | -
Trichloroethanol:NAD+ oxidoreductase | Chloral hydrate + NADH + H+ ⇌ Trichloroethanol + H2O + NAD | cytosol | 1.1.1.1 | mmw:Mmwyl1_2290 or mas:Mahau_2786 or bfr:BF1290 | -